A KEGG organism pathway
Organism: Bison bison bison (American bison) (Eukaryotes > Animals > Mammals > Artiodactyla)
Projected from a reference pathway through KEGG orthologs, so not all of it need apply to this organism.

Interactions and regulation (reference wiring, genes placed by orthology)
Key: -> activation, -| inhibition, => induced expression, =| repressed expression, --- binding, -+- dissociation, ..> indirect effect, -/- lost interaction, ... state change.
APOC2 -> LPL
ABCA1 --- APOA1
APOA1 -> LCAT
APOH -> LPL
ANGPTL8 -> ANGPTL3/ANGPTL4
ANGPTL3/ANGPTL4 -| LPL
APOA1 --- ABCA1
APOB --- SORT1; LDLR
APOE --- LRP1/LRP2
104985384 [LRPAP1] -| LRP1/LRP2
MYLIP ubiquitinates LDLR
STARD3 --- VAPA/VAPB
NPC1 --- OSBPL5
STARD3 --- VDAC1/VDAC2/VDAC3
VDAC1/VDAC2/VDAC3 --- TSPO
TSPO --- VDAC1/VDAC2/VDAC3
VDAC1/VDAC2/VDAC3 --- STAR/104983675 [STAR]
SORT1 --- APOB

Genes
105003777: sterol 26-hydroxylase, mitochondrial [K00488; EC 1.14.15.15]
104987886: cholesterol 7-alpha-monooxygenase [K00489; EC 1.14.14.23]
SOAT1 (104996024): sterol O-acyltransferase 1 isoform X1 [K00637; EC 2.3.1.26]
SOAT2 (105001568): sterol O-acyltransferase 2 isoform X1 [K00637; EC 2.3.1.26]
LCAT (104996678): phosphatidylcholine-sterol acyltransferase [K00650; EC 2.3.1.43]
LIPA (104987522): lysosomal acid lipase/cholesteryl ester hydrolase [K01052; EC 3.1.1.13]
LPL (104992526): lipoprotein lipase [K01059; EC 3.1.1.34]
APOE (104997682): apolipoprotein E isoform X1 [K04524]
LRP1 (104988158): LOW QUALITY PROTEIN: prolow-density lipoprotein receptor-related protein 1 [K04550]
ABCA1 (104991148): ATP-binding cassette sub-family A member 1 [K05641]
105002356: bile salt export pump [K05664]
ABCG5 (104990299): ATP-binding cassette sub-family G member 5 [K05683]
ABCG8 (104990300): ATP-binding cassette sub-family G member 8 isoform X1 [K05684]
TSPO (104991234): translocator protein [K05770]
VDAC1 (104991863): voltage-dependent anion-selective channel protein 1 [K05862]
VAPA (105002483): vesicle-associated membrane protein-associated protein A [K06096]
LRP2 (104995523): low density lipoprotein-related protein 2 [K06233]
104994511: platelet glycoprotein 4 [K06259]
104994513: platelet glycoprotein 4-like [K06259]
104994562: LOW QUALITY PROTEIN: platelet glycoprotein 4-like [K06259]
APOA1 (104981342): apolipoprotein A-I [K08757]
APOA2 (104984071): apolipoprotein A-II [K08758]
APOC3 (104981343): apolipoprotein C-III [K08759]
APOA4 (104981344): apolipoprotein A-IV [K08760]
PLTP (104985046): phospholipid transfer protein [K08761]
ANGPTL4 (104979930): angiopoietin-related protein 4 [K08767]
MYLIP (104995067): E3 ubiquitin-protein ligase MYLIP [K10637; EC 2.3.2.27]
VAPB (104990024): vesicle-associated membrane protein-associated protein B/C [K10707]
NPC1 (104980337): Niemann-Pick C1 protein [K12385]
SORT1 (104981679): sortilin isoform X1 [K12388]
LDLR (104979804): low-density lipoprotein receptor [K12473]
NPC2 (105000073): epididymal secretory protein E1 [K13443]
SCARB1 (104989569): scavenger receptor class B member 1 isoform X1 [K13885]
NCEH1 (104985208): neutral cholesterol ester hydrolase 1 [K14349; EC 3.1.1.-]
APOB (104989018): apolipoprotein B-100 [K14462]
VDAC2 (104997530): voltage-dependent anion-selective channel protein 2 isoform X1 [K15040]
VDAC3 (104993226): voltage-dependent anion-selective channel protein 3 isoform X1 [K15041]
104983675: steroidogenic acute regulatory protein, mitochondrial [K16931]
STAR (104987782): steroidogenic acute regulatory protein, mitochondrial [K16931]
APOH (105000278): beta-2-glycoprotein 1 [K17305]
OSBPL5 (104987046): oxysterol-binding protein-related protein 5 [K20464]
LIPC (104986297): hepatic triacylglycerol lipase isoform X1 [K22283; EC 3.1.1.3]
LIPG (104995805): endothelial lipase isoform X1 [K22284; EC 3.1.1.3]
APOC2 (104997686): apolipoprotein C-II [K22287]
ANGPTL3 (104984243): angiopoietin-like 3 [K22288]
ANGPTL8 (104979800): angiopoietin-like 8 [K22289]
104985384: alpha-2-macroglobulin receptor-associated protein [K22290]
STARD3 (104990536): LOW QUALITY PROTEIN: stAR-related lipid transfer protein 3 [K22291]
STARD3NL (104989721): MLN64 N-terminal domain homolog [K28800]

This pathway is Cholesterol metabolism - Bison bison bison (American bison).
KEGG pathway bbis04979
Class: Organismal Systems > Digestive system
